Oxidoreductases: acting on single donors with incorporation of molecular oxygen (oxygenases). The oxygen incorporated need not be derived from O2 (EC 1.13) in the metabolic network seed_Seed189518_1 of Leptospira interrogans serogroup Icterohaemorrhagiae serovar Lai (strain 56601)

- 1,2-dihydroxy-5-(methylthio)pent-1-en-3-one:oxygen oxidoreductase (formate-forming) (rxn05092): 1,2-dihydroxy-3-keto-5-methylthiopentene + O2 => 2 H(+) + 4-methylsulfanyl-2-oxobutanoate + formate [cytoplasm]. Genes: peg.4653. EC 1.13.11.54
